# Vitamin B6 metabolism - Thermotoga sp. RQ2
KEGG pathway trq00750
Organism: Thermotoga sp. RQ2 (Prokaryotes > Bacteria > Thermotogota > Thermotoga)
Derived from the reference map by orthology, which does not show that the pathway is active here.
Class: Metabolism > Metabolism of cofactors and vitamins

Reactions:
- D-Ribose 5-phosphate + D-Glyceraldehyde 3-phosphate + L-Glutamine => Pyridoxal phosphate. D-Ribose 5-phosphate + D-Glyceraldehyde 3-phosphate + L-Glutamine <=> Pyridoxal phosphate + L-Glutamate + 3 H2O + Orthophosphate (R10089, EC 4.3.3.6). Catalysed by pyridoxal 5'-phosphate synthase pdxS subunit: TRQ2_0462; pyridoxal 5'-phosphate synthase pdxT subunit: TRQ2_0463.
- O-Phospho-4-hydroxy-L-threonine => 4-Hydroxy-L-threonine. O-Phospho-4-hydroxy-L-threonine + H2O <=> 4-Hydroxy-L-threonine + Orthophosphate (R05086, EC 4.2.3.1). Catalysed by threonine synthase: TRQ2_0391.

Modules complete in this genome:
- Pyridoxal phosphate biosynthesis, R5P + glyceraldehyde-3P + glutamine => pyridoxal-P (M00916)
